A KEGG organism pathway
Organism: Parabacteroides distasonis (Prokaryotes > Bacteria > Bacteroidota > Parabacteroides)
The steps and any description are KEGG's general ones. This genome's genes are matched to them by orthology.

Reaction sequence 1:
Step 1: Tetrahydrofolate <=> 5,10-Methylenetetrahydrofolate. 5,10-Methylenetetrahydrofolate + Glycine + H2O <=> Tetrahydrofolate + L-Serine (R00945, EC 2.1.2.1). Catalysed by glycine hydroxymethyltransferase: BDI_1271.
Step 2: 5,10-Methylenetetrahydrofolate <=> 5,10-Methenyltetrahydrofolate. 5,10-Methylenetetrahydrofolate + NADP+ <=> 5,10-Methenyltetrahydrofolate + NADPH (R01220, EC 1.5.1.5). Catalysed by methylenetetrahydrofolate dehydrogenase (NADP+) / methenyltetrahydrofolate cyclohydrolase: BDI_0219.
Step 3: 5,10-Methenyltetrahydrofolate <=> 10-Formyltetrahydrofolate. 5,10-Methenyltetrahydrofolate + H2O <=> 10-Formyltetrahydrofolate + H+ (R01655, EC 3.5.4.9). Catalysed by methylenetetrahydrofolate dehydrogenase (NADP+) / methenyltetrahydrofolate cyclohydrolase: BDI_0219; methenyltetrahydrofolate cyclohydrolase: BDI_3647.
Step 4: 10-Formyltetrahydrofolate <=> Tetrahydrofolate. Tetrahydrofolate + Formate + ATP <=> ADP + Orthophosphate + 10-Formyltetrahydrofolate (R00943, EC 6.3.4.3). Catalysed by formate--tetrahydrofolate ligase: BDI_1014.

Further reactions:
  5-Methyltetrahydrofolate <=> Tetrahydrofolate. 5-Methyltetrahydrofolate + L-Homocysteine <=> Tetrahydrofolate + L-Methionine (R00946, EC 2.1.1.13). Catalysed by 5-methyltetrahydrofolate--homocysteine methyltransferase: BDI_0415.
  Tetrahydrofolate <=> 5,10-Methylenetetrahydrofolate. [Protein]-S8-aminomethyldihydrolipoyllysine + Tetrahydrofolate <=> Dihydrolipoylprotein + 5,10-Methylenetetrahydrofolate + Ammonia (R04125, EC 2.1.2.10). Catalysed by glycine cleavage system T protein (aminomethyltransferase): BDI_0312.
  5,10-Methylenetetrahydrofolate <=> Dihydrofolate. dUMP + 5,10-Methylenetetrahydrofolate <=> Dihydrofolate + dTMP (R02101, EC 2.1.1.45). Catalysed by thymidylate synthase: BDI_3749.
  Dihydrofolate <=> Tetrahydrofolate. Tetrahydrofolate + NAD+ <=> Dihydrofolate + NADH + H+ (R00936, EC 1.5.1.3). Catalysed by dihydrofolate reductase: BDI_3748.
  Dihydrofolate <=> Tetrahydrofolate. Tetrahydrofolate + NADP+ <=> Dihydrofolate + NADPH + H+ (R00939, EC 1.5.1.3). Catalysed by dihydrofolate reductase: BDI_3748.
  5,10-Methylenetetrahydrofolate => 5-Methyltetrahydrofolate. 5-Methyltetrahydrofolate + NAD+ <=> 5,10-Methylenetetrahydrofolate + NADH + H+ (R07168, EC 1.5.1.54). Catalysed by methylenetetrahydrofolate reductase (NADH): BDI_1777.
  5,10-Methenyltetrahydrofolate => Folinic acid. Folinic acid <=> 5,10-Methenyltetrahydrofolate + H2O (R02300, EC 2.1.2.10). Catalysed by glycine cleavage system T protein (aminomethyltransferase): BDI_0312.
  Folinic acid => 5,10-Methenyltetrahydrofolate. ATP + Folinic acid + H+ <=> ADP + Orthophosphate + 5,10-Methenyltetrahydrofolate (R02301, EC 6.3.3.2). Catalysed by glutamate formiminotransferase / 5-formyltetrahydrofolate cyclo-ligase: BDI_3645; 5-formyltetrahydrofolate cyclo-ligase: BDI_0204.
  5-Formiminotetrahydrofolate <=> Tetrahydrofolate. 5-Formiminotetrahydrofolate + L-Glutamate <=> Tetrahydrofolate + N-Formimino-L-glutamate (R02287, EC 2.1.2.5). Catalysed by glutamate formiminotransferase / 5-formyltetrahydrofolate cyclo-ligase: BDI_3645.
  5,10-Methenyltetrahydrofolate => Tetrahydrofolate. 5'-Phosphoribosylglycinamide + 5,10-Methenyltetrahydrofolate + H2O <=> 5'-Phosphoribosyl-N-formylglycinamide + Tetrahydrofolate (R04326, EC 2.1.2.2). Catalysed by phosphoribosylglycinamide formyltransferase 1: BDI_2826.
  Folinic acid => Tetrahydrofolate. Folinic acid + L-Glutamate <=> Tetrahydrofolate + N-Formyl-L-glutamate (R03189, EC 2.1.2.5). Catalysed by glutamate formiminotransferase / 5-formyltetrahydrofolate cyclo-ligase: BDI_3645.
  10-Formyltetrahydrofolate => Tetrahydrofolate. L-Methionyl-tRNA + 10-Formyltetrahydrofolate <=> Tetrahydrofolate + N-Formylmethionyl-tRNA (R03940, EC 2.1.2.9). Catalysed by methionyl-tRNA formyltransferase: BDI_1742.
  10-Formyltetrahydrofolate <=> Tetrahydrofolate. 10-Formyltetrahydrofolate + 5'-Phosphoribosylglycinamide <=> Tetrahydrofolate + 5'-Phosphoribosyl-N-formylglycinamide (R04325, EC 2.1.2.2). Catalysed by phosphoribosylglycinamide formyltransferase 1: BDI_2826.
  10-Formyltetrahydrofolate <=> Tetrahydrofolate. 10-Formyltetrahydrofolate + 1-(5'-Phosphoribosyl)-5-amino-4-imidazolecarboxamide <=> Tetrahydrofolate + 1-(5'-Phosphoribosyl)-5-formamido-4-imidazolecarboxamide (R04560, EC 2.1.2.3). Catalysed by phosphoribosylaminoimidazolecarboxamide formyltransferase / IMP cyclohydrolase: BDI_1885.
  Folate => Tetrahydrofolate. Tetrahydrofolate + 2 NAD+ <=> Folate + 2 NADH + 2 H+ (R00937, EC 1.5.1.3). Catalysed by dihydrofolate reductase: BDI_3748.
  Folate => Tetrahydrofolate. Tetrahydrofolate + 2 NADP+ <=> Folate + 2 NADPH + 2 H+ (R00940, EC 1.5.1.3). Catalysed by dihydrofolate reductase: BDI_3748.
  Folate <=> Dihydrofolate. Dihydrofolate + NAD+ <=> Folate + NADH + H+ (R02235, EC 1.5.1.3). Catalysed by dihydrofolate reductase: BDI_3748.
  Folate <=> Dihydrofolate. Dihydrofolate + NADP+ <=> Folate + NADPH + H+ (R02236, EC 1.5.1.3). Catalysed by dihydrofolate reductase: BDI_3748.

The pathway described above: One carbon pool by folate - Parabacteroides distasonis
KEGG pathway pdi00670
Class: Metabolism > Metabolism of cofactors and vitamins

Modules complete in this genome:
  Tetrahydrofolate biosynthesis, GTP => THF (M00126)
  C1-unit interconversion, prokaryotes (M00140)
  Glycine cleavage system (M00621)
